# Solute transport > carrier-mediated transport > ZIP family > metal cation transporter (ZTP)

Organism: Asparagus officinalis
Source: MapMan bin assignment (PLAZA 5.0)

Genes assigned to this bin (2):
- evm.TU.AsparagusV1_01.229.V1.1
- evm.TU.AsparagusV1_05.3010.V1.1

Identifier: 24.2.11.4
Parent bin: Solute transport > carrier-mediated transport > ZIP family
